# Caprolactam degradation - Chitinophaga pinensis
KEGG pathway cpi00930
Organism: Chitinophaga pinensis (Prokaryotes > Bacteria > Bacteroidota > Chitinophaga)
The steps and any description are KEGG's general ones. This genome's genes are matched to them by orthology.
Class: Metabolism > Xenobiotics biodegradation and metabolism

[Reactions]
* epsilon-Caprolactone => 6-Hydroxyhexanoic acid. epsilon-Caprolactone + H2O <=> 6-Hydroxyhexanoic acid (R03751, EC 3.1.1.17). Catalysed by gluconolactonase: Cpin_0871, Cpin_6025.
* 5-Carboxy-2-pentenoyl-CoA => (3S)-3-Hydroxyadipyl-CoA. 5-Carboxy-2-pentenoyl-CoA + H2O <=> (3S)-3-Hydroxyadipyl-CoA (R06942, EC 4.2.1.17). Catalysed by enoyl-CoA hydratase: Cpin_6304.
